A KEGG organism pathway
Organism: Komagataeibacter saccharivorans (Prokaryotes > Bacteria > Alphaproteobacteria > Komagataeibacter)
The steps and any description are KEGG's general ones. This genome's genes are matched to them by orthology.

Reactions
* 5-Fluoromuconolactone => 2-Maleylacetate. 5-Fluoromuconolactone + H2O <=> 2-Maleylacetate + Hydrofluoric acid (R08120, EC 3.1.1.45). Catalysed by carboxymethylenebutenolidase: clcD_1 (CD178_00423), clcD_2 (CD178_02316).
* 4-Fluoromuconolactone => 2-Maleylacetate. 4-Fluoromuconolactone + H2O <=> 2-Maleylacetate + Hydrofluoric acid (R08121, EC 3.1.1.45). Catalysed by carboxymethylenebutenolidase: clcD_1, clcD_2.

The pathway described above: Fluorobenzoate degradation - Komagataeibacter saccharivorans
KEGG pathway ksc00364
Class: Metabolism > Xenobiotics biodegradation and metabolism
